# Amino acid metabolism > biosynthesis > aspartate family > aspartate-derived amino acids > threonine > threonine synthase

Organism: Carica papaya
Source: MapMan bin assignment (PLAZA 5.0)

Genes assigned to this bin (2):
- Cpa.g.sc25.90
- Cpa.g.sc28.111

Identifier: 4.1.2.2.7.1
Parent bin: Amino acid metabolism > biosynthesis > aspartate family > aspartate-derived amino acids > threonine
